Pathway: Lipoic acid metabolism - Moellerella wisconsensis
KEGG pathway mwi00785
Organism: Moellerella wisconsensis (Prokaryotes > Bacteria > Enterobacteria > Moellerella)
Genes are placed on KEGG's reference pathway by orthology. The organism may not use every step.
Class: Metabolism > Metabolism of cofactors and vitamins

Pyruvate oxidation, pyruvate => acetyl-CoA (module M00307, complete in this genome):
Step 1: Pyruvate + Thiamin diphosphate => 2-(alpha-Hydroxyethyl)thiamine diphosphate. Pyruvate + Thiamin diphosphate <=> 2-(alpha-Hydroxyethyl)thiamine diphosphate + CO2 (R00014, EC 1.2.4.1). Catalysed by pyruvate dehydrogenase E1 component: aceE (MNY66_11140).
Step 2: 2-(alpha-Hydroxyethyl)thiamine diphosphate + Enzyme N6-(lipoyl)lysine <=> [Dihydrolipoyllysine-residue acetyltransferase] S-acetyldihydrolipoyllysine + Thiamin diphosphate (R03270, EC 1.2.4.1). Catalysed by pyruvate dehydrogenase E1 component: aceE.
Step 3: [Dihydrolipoyllysine-residue acetyltransferase] S-acetyldihydrolipoyllysine => Acetyl-CoA + Enzyme N6-(dihydrolipoyl)lysine. Acetyl-CoA + Enzyme N6-(dihydrolipoyl)lysine <=> CoA + [Dihydrolipoyllysine-residue acetyltransferase] S-acetyldihydrolipoyllysine (R02569, EC 2.3.1.12). Catalysed by pyruvate dehydrogenase E2 component (dihydrolipoyllysine-residue acetyltransferase): aceF (MNY66_11135).
- Alternative to steps 1-3: Pyruvate => Acetyl-CoA. Pyruvate + CoA + NAD+ <=> Acetyl-CoA + CO2 + NADH + H+ (R00209, EC 1.2.1.104). Catalysed by pyruvate dehydrogenase E1 component: aceE; dihydrolipoyl dehydrogenase: lpdA (MNY66_11130); pyruvate dehydrogenase E2 component (dihydrolipoyllysine-residue acetyltransferase): aceF.
Step 4: Enzyme N6-(dihydrolipoyl)lysine <=> Enzyme N6-(lipoyl)lysine. Enzyme N6-(dihydrolipoyl)lysine + NAD+ <=> Enzyme N6-(lipoyl)lysine + NADH + H+ (R07618, EC 1.8.1.4). Catalysed by dihydrolipoyl dehydrogenase: lpdA.

Lipoic acid biosynthesis, plants and bacteria, octanoyl-ACP => dihydrolipoyl-E2/H (module M00881, complete in this genome):
Step 1: Octanoyl-[acp] => [Lipoyl-carrier protein E2]-N6-octanoyl-L-lysine. Octanoyl-[acp] + Lipoyl-carrier protein E2 <=> [Lipoyl-carrier protein E2]-N6-octanoyl-L-lysine + Acyl-carrier protein (R12427, EC 2.3.1.181). Catalysed by lipoyl(octanoyl) transferase: lipB (MNY66_03625).
Step 2: [Lipoyl-carrier protein E2]-N6-octanoyl-L-lysine => Enzyme N6-(dihydrolipoyl)lysine. [Lipoyl-carrier protein E2]-N6-octanoyl-L-lysine + [Fe-S] cluster scaffold protein carrying a [4Fe-4S]2+ cluster + 2 S-Adenosyl-L-methionine + 2 Reduced [2Fe-2S] ferredoxin + 8 H+ <=> Enzyme N6-(dihydrolipoyl)lysine + [Fe-S] cluster scaffold protein + 2 Hydrogen sulfide + 4 Fe2+ + 2 L-Methionine + 2 5'-Deoxyadenosine + 2 Oxidized [2Fe-2S] ferredoxin (R12423, EC 2.8.1.8). Catalysed by lipoyl synthase: lipA (MNY66_03620).
Step 3: From the substrate of step 1: Octanoyl-[acp] => [Glycine cleavage system H]-N6-octanoyl-L-lysine. Octanoyl-[acp] + Glycine cleavage system H <=> [Glycine cleavage system H]-N6-octanoyl-L-lysine + Acyl-carrier protein (R12428, EC 2.3.1.181). Catalysed by lipoyl(octanoyl) transferase: lipB.
Step 4: [Glycine cleavage system H]-N6-octanoyl-L-lysine => Dihydrolipoylprotein. [Glycine cleavage system H]-N6-octanoyl-L-lysine + [Fe-S] cluster scaffold protein carrying a [4Fe-4S]2+ cluster + 2 S-Adenosyl-L-methionine + 2 Reduced [2Fe-2S] ferredoxin + 8 H+ <=> Dihydrolipoylprotein + [Fe-S] cluster scaffold protein + 2 Hydrogen sulfide + 4 Fe2+ + 2 L-Methionine + 2 5'-Deoxyadenosine + 2 Oxidized [2Fe-2S] ferredoxin (R12424, EC 2.8.1.8). Catalysed by lipoyl synthase: lipA.

Glycine cleavage system (module M00621, complete in this genome):
Step 1: Glycine + Lipoylprotein <=> [Protein]-S8-aminomethyldihydrolipoyllysine + CO2 (R03425, EC 1.4.4.2). Catalysed by glycine cleavage system P protein (glycine dehydrogenase): gcvP (MNY66_11035).
Step 2: [Protein]-S8-aminomethyldihydrolipoyllysine + Tetrahydrofolate <=> Dihydrolipoylprotein + 5,10-Methylenetetrahydrofolate + Ammonia (R04125, EC 2.1.2.10). Catalysed by glycine cleavage system T protein (aminomethyltransferase): gcvT (MNY66_11045).
Step 3: Dihydrolipoylprotein <=> Lipoylprotein. Dihydrolipoylprotein + NAD+ <=> Lipoylprotein + NADH + H+ (R03815, EC 1.8.1.4). Catalysed by dihydrolipoyl dehydrogenase: lpdA.
Step 4: From the substrate of step 2: Glycine + Tetrahydrofolate => Ammonia + 5,10-Methylenetetrahydrofolate. Glycine + Tetrahydrofolate + NAD+ <=> 5,10-Methylenetetrahydrofolate + Ammonia + CO2 + NADH + H+ (R01221, EC 1.4.1.27). Catalysed by glycine cleavage system P protein (glycine dehydrogenase): gcvP; dihydrolipoyl dehydrogenase: lpdA; glycine cleavage system T protein (aminomethyltransferase): gcvT; glycine cleavage system H protein: gcvH (MNY66_11040).

Further reactions:
- 2-Oxoglutarate + Thiamin diphosphate => 3-Carboxy-1-hydroxypropyl-ThPP. 2-Oxoglutarate + Thiamin diphosphate <=> 3-Carboxy-1-hydroxypropyl-ThPP + CO2 (R00621, EC 1.2.4.2). Catalysed by 2-oxoglutarate dehydrogenase E1 component: sucA (MNY66_03855).
- 3-Carboxy-1-hydroxypropyl-ThPP + Enzyme N6-(lipoyl)lysine <=> [Dihydrolipoyllysine-residue succinyltransferase] S-succinyldihydrolipoyllysine + Thiamin diphosphate (R03316, EC 1.2.4.2). Catalysed by 2-oxoglutarate dehydrogenase E1 component: sucA.
- [Dihydrolipoyllysine-residue succinyltransferase] S-glutaryldihydrolipoyllysine => Enzyme N6-(dihydrolipoyl)lysine + Glutaryl-CoA. Glutaryl-CoA + Enzyme N6-(dihydrolipoyl)lysine <=> CoA + [Dihydrolipoyllysine-residue succinyltransferase] S-glutaryldihydrolipoyllysine (R02571, EC 2.3.1.61). Catalysed by 2-oxoglutarate dehydrogenase E2 component (dihydrolipoamide succinyltransferase): odhB (MNY66_03860).
- [Dihydrolipoyllysine-residue succinyltransferase] S-succinyldihydrolipoyllysine => Succinyl-CoA + Enzyme N6-(dihydrolipoyl)lysine. Succinyl-CoA + Enzyme N6-(dihydrolipoyl)lysine <=> CoA + [Dihydrolipoyllysine-residue succinyltransferase] S-succinyldihydrolipoyllysine (R02570, EC 2.3.1.61). Catalysed by 2-oxoglutarate dehydrogenase E2 component (dihydrolipoamide succinyltransferase): odhB.
- (R)-Lipoate => Lipoyl-AMP. ATP + (R)-Lipoate <=> Diphosphate + Lipoyl-AMP (R07770, EC 6.3.1.20). Catalysed by lipoate---protein ligase: MNY66_06925.
- Octanoic acid => [Lipoyl-carrier protein E2]-N6-octanoyl-L-lysine. ATP + Octanoic acid + Lipoyl-carrier protein E2 <=> [Lipoyl-carrier protein E2]-N6-octanoyl-L-lysine + AMP + Diphosphate (R12429, EC 6.3.1.20). Catalysed by lipoate---protein ligase: MNY66_06925.
- (R)-Lipoate => Lipoylprotein. ATP + (R)-Lipoate + Glycine cleavage system H <=> Lipoylprotein + AMP + Diphosphate (R12433, EC 6.3.1.20). Catalysed by lipoate---protein ligase: MNY66_06925.
- Dihydrolipoate => Dihydrolipoyl-AMP. ATP + Dihydrolipoate <=> Dihydrolipoyl-AMP + Diphosphate (R12434). Catalysed by lipoate---protein ligase: MNY66_06925.
- (R)-Lipoate => Enzyme N6-(lipoyl)lysine. ATP + (R)-Lipoate + Lipoyl-carrier protein E2 <=> Enzyme N6-(lipoyl)lysine + AMP + Diphosphate (R12449, EC 6.3.1.20). Catalysed by lipoate---protein ligase: MNY66_06925.

Modules complete in this genome:
- Glycine cleavage system (M00621)
- Pyruvate oxidation, pyruvate => acetyl-CoA (M00307)
- Lipoic acid biosynthesis, plants and bacteria, octanoyl-ACP => dihydrolipoyl-E2/H (M00881)
